Organism: Waltera intestinalis. Proteins placed by automatic annotation (unreviewed entries).

Sub-pathway: S-adenosyl-L-methionine from L-methionine
Step 1 of 1: methionine adenosyltransferase (EC 2.5.1.6). Genes: metK (FYJ59_04640, A0A6L5YIQ4)
  L-methionine + ATP + H2O = S-adenosyl-L-methionine + phosphate + diphosphate [RHEA:21080]

Pathway: S-adenosyl-L-methionine biosynthesis (amino-acid biosynthesis) in Waltera intestinalis.
